Organism: Homo sapiens

Predicted complexes listed under this subunit:
1. [this subunit], KRT23 [hu.MAP2]
2. LGALS7, [this subunit] [hu.MAP3]
3. LGALS7, [this subunit], KIR3DS1 [hu.MAP3]
4. ZSCAN12, LGALS7, [this subunit], KIR3DS1, DMKN [hu.MAP3]

Subunit: EPPK1